tRNA modification in Ferruginibacter albus KIS38-8

Genome GCF_020042285.1 (Bacteroidota); 32 of 67 orthologous groups present.

- DusA, tRNA-dihydrouridine synthase (COG0042; EC 1.3.1.91): K9M53_RS14790 (WP_224016374.1, 346 aa)
- MiaA, tRNA A37 N6-isopentenylltransferase MiaA (COG0324; EC 2.5.1.75): K9M53_RS11070 (WP_224014836.1, 297 aa)
- MiaB, tRNA A37 methylthiotransferase MiaB (COG0621; EC 2.8.4.3): K9M53_RS04580 (WP_224018448.1, 435 aa), K9M53_RS10635 (WP_224014648.1, 471 aa), K9M53_RS11795 (WP_224015102.1, 416 aa)
- MiaE, tRNA isopentenyl-2-thiomethyl-A37 hydroxylase MiaE (COG4445): K9M53_RS10560 (WP_224014617.1, 203 aa)
- TsaB, tRNA A37 threonylcarbamoyladenosine modification protein TsaB (COG1214): K9M53_RS14325 (WP_224016156.1, 229 aa)
- TsaC, tRNA A37 threonylcarbamoyladenosine synthetase subunit TsaC/SUA5/YrdC (COG0009; EC 2.7.7.87): K9M53_RS01080 (WP_224017164.1, 202 aa), K9M53_RS03845 (WP_224018169.1, 189 aa)
- TsaD, tRNA A37 threonylcarbamoyltransferase TsaD (COG0533; EC 2.3.1.234): K9M53_RS05350 (WP_224018595.1, 346 aa)
- TsaE, tRNA A37 threonylcarbamoyladenosine biosynthesis protein TsaE (COG0802): K9M53_RS01760 (WP_224017403.1, 135 aa)
- TrmB, tRNA G46 N7-methylase TrmB (COG0220; EC 2.1.1.33): K9M53_RS14705 (WP_224016341.1, 235 aa)
- TrmD, tRNA G37 N-methylase TrmD (COG0336; EC 2.1.1.228): K9M53_RS13680 (WP_224015857.1, 224 aa)
- MnmA, tRNA U34 2-thiouridine synthase MnmA/TrmU, contains the PP-loop ATPase domain (COG0482; EC 2.8.1.13): K9M53_RS14120 (WP_224016047.1, 369 aa)
- MnmE, tRNA U34 5-carboxymethylaminomethyl modifying GTPase MnmE/TrmE (COG0486): K9M53_RS13325 (WP_224015694.1, 452 aa)
- MnmG, tRNA U34 5-carboxymethylaminomethyl modifying enzyme MnmG/GidA (COG0445): K9M53_RS15945 (WP_224016768.1, 622 aa)
- PcnB, tRNA nucleotidyltransferase/poly(A) polymerase (COG0617; EC 2.7.7.72): K9M53_RS11080 (WP_224014841.1, 493 aa)
- QueA, S-adenosylmethionine:tRNA-ribosyltransferase-isomerase (queuine synthetase) (COG0809; EC 2.4.99.17): K9M53_RS14280 (WP_224016133.1, 349 aa), K9M53_RS15095 (WP_224016486.1, 410 aa)
- QueD, 6-pyruvoyl-tetrahydropterin synthase (COG0720; EC 4.1.2.50): K9M53_RS08990 (WP_224013990.1, 137 aa)
- QueE, 7-carboxy-7-deazaguanine synthase NrdG/QueE (COG0602; EC:4.3.99.3): K9M53_RS14225 (WP_224016104.1, 210 aa)
- QueG, Epoxyqueuosine reductase QueG (queuosine biosynthesis) (COG1600; EC 1.17.99.6): K9M53_RS12655 (WP_224015425.1, 309 aa)
- SpoU, tRNA G18 (ribose-2'-O)-methylase SpoU (COG0566; EC 2.1.1.34): K9M53_RS06325 (WP_224018780.1, 244 aa), K9M53_RS07690 (WP_224019047.1, 178 aa), K9M53_RS10695 (WP_224014673.1, 254 aa), K9M53_RS11135 (WP_224014863.1, 197 aa)
- TadA, tRNA(Arg) A34 adenosine deaminase TadA (COG0590; EC 3.5.4.33): K9M53_RS04660 (WP_224018464.1, 157 aa), K9M53_RS14785 (WP_224016372.1, 145 aa)
- RluF, tRNA(Tyr)-35 pseudouridylate synthase RluF (COG1187): K9M53_RS13480 (WP_224015768.1, 334 aa), K9M53_RS15065 (WP_224016475.1, 195 aa)
- Tgt, Queuine/archaeosine tRNA-ribosyltransferase (COG0343; EC 2.4.2.29): K9M53_RS12415 (WP_224015332.1, 379 aa)
- TilS, tRNA(Ile)-lysidine synthase TilS/MesJ or tRNA-C32 2-thiocytidine synthase TtcA (COG0037; EC 6.3.4.19;EC 2.8.1.-): K9M53_RS05715 (WP_224018664.1, 445 aa)
- Trm4, tRNA-C34 or C48 C5-methylase Trm4/Trm9 (COG0144; EC:2.1.1.229;EC 2.1.1.-): K9M53_RS01810 (WP_224017422.1, 465 aa), K9M53_RS14135 (WP_224016051.1, 398 aa)
- TrmA, tRNA/tmRNA/rRNA uracil-C5-methylase, TrmA/RlmC/RlmD family (COG2265; EC 2.1.1.35;EC 2.1.1.189;EC 2.1.1.190): K9M53_RS15525 (WP_224016631.1, 468 aa)
- CmoM, tRNA-U34 5-carboxymethoxyuridine methylase CmoM (COG2227; EC:2.1.1.-): K9M53_RS00640 (WP_224017002.1, 226 aa), K9M53_RS01890 (WP_224017455.1, 248 aa), K9M53_RS04525 (WP_224018429.1, 258 aa), K9M53_RS05395 (WP_224018604.1, 418 aa), K9M53_RS06160 (WP_224018749.1, 303 aa), K9M53_RS08095 (WP_224019127.1, 243 aa), K9M53_RS10195 (WP_224014468.1, 260 aa), K9M53_RS11950 (WP_224015152.1, 217 aa)
- TapT, tRNA-U47 aminocarboxypropyltransferase TapT (COG1187; EC:2.5.1.25): K9M53_RS13480 (WP_224015768.1, 334 aa), K9M53_RS15065 (WP_224016475.1, 195 aa)
- TrmN6, tRNA1(Val) A37 N6-methylase TrmN6 (COG4123; EC 2.1.1.223): K9M53_RS05340 (WP_224018593.1, 237 aa)
- TrmR, tRNA 5-hydroxyU34 O-methylase TrmR/YrrM (COG4122; EC 2.1.1.-): K9M53_RS01780 (WP_224017412.1, 265 aa), K9M53_RS03095 (WP_224017889.1, 213 aa)
- Trm14, tRNA-G6 N2-methylase Trm14 (COG0116; EC 2.1.1.256): K9M53_RS02395 (WP_224017646.1, 395 aa)
- TruA, tRNA-U38,U39,U40 pseudouridine synthase TruA (COG0101; EC 5.4.99.12): K9M53_RS13160 (WP_224015620.1, 245 aa)
- TruB, tRNA-U55 pseudouridine synthase TruB (COG0130; EC 5.4.99.25): K9M53_RS06310 (WP_224018777.1, 256 aa)
Not found in this genome: TcdA (COG1179), Bud32 (COG3642), Pcc1 (COG2892), Trm11 (COG1041), MnmC (COG4121), QueC (COG0603), QueFC (COG0780), CCA1 (COG1746), Cgi121 (COG1617), Gcd14 (COG2519), Pus10 (COG1258), SEN2 (COG1676), SelU (COG2603), Tan1 (COG1818), Thg1 (COG4021), TiaS (COG1571), TmcA (COG1444), TmcAL (COG1323), Trl1 (COG5324), Trm5 (COG2520), Trm7 (COG0293), TrmFO (COG1206), TrmJ (COG0565), Dcm (COG0270), CmoB (COG0500), TrmK (COG2384), TrmL (COG0219), TrmO (COG1720), TrmY (COG1901), Trm1 (COG1867), Trm10 (COG2419), TruD (COG0585), Tyw1 (COG0731), Tyw3 (COG1590),  (COG2117)
